A KEGG organism pathway
Organism: Alicyclobacillus fastidiosus (Prokaryotes > Bacteria > Bacilli > Alicyclobacillus)
Projected from a reference pathway through KEGG orthologs, so not all of it need apply to this organism.

Reaction sequence 1
(1) D-Fructose 6-phosphate + D-Glyceraldehyde 3-phosphate <=> D-Erythrose 4-phosphate + D-Xylulose 5-phosphate (R01067, EC 2.2.1.1). Catalysed by transketolase: tkt (NZD89_21820).
(2) D-Erythrose 4-phosphate + D-Fructose 6-phosphate <=> Sedoheptulose 7-phosphate + D-Glyceraldehyde 3-phosphate. Sedoheptulose 7-phosphate + D-Glyceraldehyde 3-phosphate <=> D-Erythrose 4-phosphate + D-Fructose 6-phosphate (R08575, EC 2.2.1.2). Catalysed by transaldolase: fsa (NZD89_18340), fsa (NZD89_27305), tal (NZD89_28735).
(3) Sedoheptulose 7-phosphate + D-Glyceraldehyde 3-phosphate <=> D-Ribose 5-phosphate + D-Xylulose 5-phosphate (R01641, EC 2.2.1.1). Catalysed by transketolase: tkt.
(4) D-Xylulose 5-phosphate <=> D-Ribulose 5-phosphate. D-Ribulose 5-phosphate <=> D-Xylulose 5-phosphate (R01529, EC 5.1.3.1). Catalysed by ribulose-phosphate 3-epimerase: rpe (NZD89_18935).
(5) D-Ribulose 5-phosphate <=> D-Ribose 5-phosphate. D-Ribose 5-phosphate <=> D-Ribulose 5-phosphate (R01056, EC 5.3.1.6). Catalysed by ribose 5-phosphate isomerase A: rpiA (NZD89_12885); ribose 5-phosphate isomerase B: rpiB (NZD89_23655), rpiB (NZD89_28420).

Reaction sequence 2
(1) D-Fructose 6-phosphate <=> D-arabino-Hex-3-ulose 6-phosphate. D-arabino-Hex-3-ulose 6-phosphate <=> D-Fructose 6-phosphate (R05339, EC 5.3.1.27). Catalysed by 6-phospho-3-hexuloisomerase: hxlB (NZD89_03505), hxlB (NZD89_05665), hxlB (NZD89_23105).
(2) D-arabino-Hex-3-ulose 6-phosphate <=> D-Ribulose 5-phosphate. D-Ribulose 5-phosphate + Formaldehyde <=> D-arabino-Hex-3-ulose 6-phosphate (R05338, EC 4.1.2.43). Catalysed by 3-hexulose-6-phosphate synthase: hxlA (NZD89_03510), NZD89_04475, hxlA (NZD89_05660), NZD89_15165.
(3) D-Ribulose 5-phosphate <=> D-Ribose 5-phosphate. Reaction R01056 (rpiA, rpiB), as in step 5 of reaction sequence 1.

Reaction sequence 3 (genes listed for only part of it)
(1) beta-D-Glucose 6-phosphate => D-Glucono-1,5-lactone 6-phosphate. beta-D-Glucose 6-phosphate + NADP+ <=> D-Glucono-1,5-lactone 6-phosphate + NADPH + H+ (R02736, EC 1.1.1.363, 1.1.1.49). Catalysed by glucose-6-phosphate 1-dehydrogenase: zwf (NZD89_04215). Alternatively: beta-D-Glucose 6-phosphate + NAD+ <=> D-Glucono-1,5-lactone 6-phosphate + NADH + H+ (R10907, EC 1.1.1.363). Catalysed by glucose-6-phosphate 1-dehydrogenase: zwf.
(2) D-Glucono-1,5-lactone 6-phosphate => 6-Phospho-D-gluconate. Reaction R02035. No gene is listed for this step.
(3) 6-Phospho-D-gluconate => D-Ribulose 5-phosphate. 6-Phospho-D-gluconate + NADP+ <=> D-Ribulose 5-phosphate + CO2 + NADPH + H+ (R01528, EC 1.1.1.44). Catalysed by 6-phosphogluconate dehydrogenase: gndA (NZD89_07065), gnd (NZD89_27455). Alternatively: 6-Phospho-D-gluconate + NAD+ <=> D-Ribulose 5-phosphate + CO2 + NADH + H+ (R10221, EC 1.1.1.343). Catalysed by 6-phosphogluconate dehydrogenase: gndA, gnd.
(4) D-Ribulose 5-phosphate <=> D-Xylulose 5-phosphate. Reaction R01529 (rpe), as in step 4 of reaction sequence 1.
(5) From the product of step 3: D-Ribulose 5-phosphate <=> D-Ribose 5-phosphate. Reaction R01056 (rpiA, rpiB), as in step 5 of reaction sequence 1.
(6) D-Ribose 5-phosphate + D-Xylulose 5-phosphate <=> Sedoheptulose 7-phosphate + D-Glyceraldehyde 3-phosphate. Reaction R01641 (tkt), as in step 3 of reaction sequence 1.
(7) Sedoheptulose 7-phosphate + D-Glyceraldehyde 3-phosphate <=> D-Erythrose 4-phosphate + D-Fructose 6-phosphate. Reaction R08575 (fsa, tal), as in step 2 of reaction sequence 1.
(8) D-Erythrose 4-phosphate + D-Xylulose 5-phosphate <=> D-Fructose 6-phosphate + D-Glyceraldehyde 3-phosphate. Reaction R01067 (tkt), as in step 1 of reaction sequence 1.
(9) D-Fructose 6-phosphate <=> alpha-D-Glucose 6-phosphate. alpha-D-Glucose 6-phosphate <=> D-Fructose 6-phosphate (R13199, EC 5.3.1.9). Catalysed by glucose-6-phosphate isomerase: NZD89_18345.
(10) alpha-D-Glucose 6-phosphate <=> beta-D-Glucose 6-phosphate (R02739, EC 5.3.1.9). Catalysed by glucose-6-phosphate isomerase: NZD89_18345.

Reaction sequence 4
(1) D-Ribulose 5-phosphate + Formaldehyde <=> D-arabino-Hex-3-ulose 6-phosphate. Reaction R05338 (hxlA, NZD89_04475, NZD89_15165), as in step 2 of reaction sequence 2.
(2) D-arabino-Hex-3-ulose 6-phosphate <=> D-Fructose 6-phosphate. Reaction R05339 (hxlB), as in step 1 of reaction sequence 2.
(3) D-Fructose 6-phosphate => D-Fructose 1,6-bisphosphate. ATP + D-Fructose 6-phosphate <=> ADP + D-Fructose 1,6-bisphosphate (R00756, EC 2.7.1.11). Catalysed by 6-phosphofructokinase 1: pfkA (NZD89_09640).
(4) D-Fructose 1,6-bisphosphate <=> D-Glyceraldehyde 3-phosphate. D-Fructose 1,6-bisphosphate <=> Glycerone phosphate + D-Glyceraldehyde 3-phosphate (R01068, EC 4.1.2.13). Catalysed by fructose-bisphosphate aldolase, class I: NZD89_09645.

Further reactions
* 2-Dehydro-3-deoxy-6-phospho-D-gluconate <=> D-Glyceraldehyde 3-phosphate + Pyruvate (R05605, EC 4.1.2.14). Catalysed by 2-dehydro-3-deoxyphosphogluconate aldolase / (4S)-4-hydroxy-2-oxoglutarate aldolase: NZD89_22940, NZD89_23345.
* D-Ribose 5-phosphate <=> 5-Phospho-alpha-D-ribose 1-diphosphate. ATP + D-Ribose 5-phosphate <=> AMP + 5-Phospho-alpha-D-ribose 1-diphosphate (R01049, EC 2.7.6.1). Catalysed by ribose-phosphate pyrophosphokinase: NZD89_01435.
* 2-Dehydro-3-deoxy-D-gluconate => 2-Dehydro-3-deoxy-6-phospho-D-gluconate. ATP + 2-Dehydro-3-deoxy-D-gluconate <=> ADP + 2-Dehydro-3-deoxy-6-phospho-D-gluconate (R01541, EC 2.7.1.45). Catalysed by 2-dehydro-3-deoxygluconokinase: NZD89_23365.
* D-Fructose 1,6-bisphosphate => D-Fructose 6-phosphate. D-Fructose 1,6-bisphosphate + H2O <=> D-Fructose 6-phosphate + Orthophosphate (R00762, EC 3.1.3.11). Catalysed by fructose-1,6-bisphosphatase II: glpX (NZD89_21840).
* alpha-D-Glucose 6-phosphate <=> beta-D-Fructose 6-phosphate (R02740, EC 5.3.1.9). Catalysed by glucose-6-phosphate isomerase: NZD89_18345.
* D-Gluconic acid <=> 2-Keto-D-gluconic acid. D-Gluconic acid + NADP+ <=> 2-Keto-D-gluconic acid + NADPH + H+ (R01739, EC 1.1.1.215). Catalysed by glyoxylate/hydroxypyruvate/2-ketogluconate reductase: NZD89_09565.
* D-Ribose <=> D-Ribose 5-phosphate. ATP + D-Ribose <=> ADP + D-Ribose 5-phosphate (R01051, EC 2.7.1.15). Catalysed by ribokinase: rbsK (NZD89_17910).
* alpha-D-Ribose 1-phosphate <=> D-Ribose 5-phosphate (R01057, EC 5.4.2.2, 5.4.2.7). Catalysed by phosphoglucomutase: NZD89_04070, NZD89_20135; phosphopentomutase: NZD89_13715.
* 2-Deoxy-D-ribose 1-phosphate <=> 2-Deoxy-D-ribose 5-phosphate (R02749, EC 5.4.2.7). Catalysed by phosphopentomutase: NZD89_13715.
* Deoxyribose <=> 2-Deoxy-D-ribose 5-phosphate. 2-Deoxy-D-ribose 5-phosphate + ADP <=> Deoxyribose + ATP (R02750, EC 2.7.1.15). Catalysed by ribokinase: rbsK.

Name of this pathway: Pentose phosphate pathway - Alicyclobacillus fastidiosus
KEGG pathway afas00030
Class: Metabolism > Carbohydrate metabolism

The pentose phosphate pathway is a process of glucose turnover that produces NADPH as reducing equivalents and pentoses as essential parts of nucleotides. There are two different phases in the pathway. One is irreversible oxidative phase in which glucose-6P is converted to ribulose-5P by oxidative decarboxylation, and NADPH is generated. The other is reversible non-oxidative phase in which phosphorylated sugars are interconverted to generate xylulose-5P, ribulose-5P, and ribose-5P. Phosphoribosyl pyrophosphate (PRPP) formed from ribose-5P is an activated compound used in the biosynthesis of histidine and purine/pyrimidine nucleotides. This pathway map also shows the Entner-Doudoroff pathway where 6-P-gluconate is dehydrated and then cleaved into pyruvate and glyceraldehyde-3P.

Modules complete in this genome
* PRPP biosynthesis, ribose-5P => PRPP (M00005)
* Pentose phosphate pathway, non-oxidative phase, fructose-6P => ribose-5P (M00007)
* Galacturonate degradation, bacteria, galacturonate => pyruvate + glyceraldehyde-3P (M00631)
* Pentose phosphate pathway, archaea, fructose-6P => ribose-5P (M00580)
